Pathway: O-Antigen nucleotide sugar biosynthesis - Rathayibacter iranicus
KEGG pathway ria00541
Organism: Rathayibacter iranicus (Prokaryotes > Bacteria > Actinomycetota > Rathayibacter)
The steps and any description are KEGG's general ones. This genome's genes are matched to them by orthology.
Class: Metabolism > Glycan biosynthesis and metabolism

dTDP-L-Rha biosynthesis, Glc-1P => dTDP-L-Rha (module M00793, complete in this genome)
(1) D-Glucose 1-phosphate => dTDP-glucose. dTTP + D-Glucose 1-phosphate <=> Diphosphate + dTDP-glucose (R02328, EC 2.7.7.24). Catalysed by glucose-1-phosphate thymidylyltransferase: rfbA (C7V51_06785).
(2) dTDP-glucose => dTDP-4-oxo-6-deoxy-D-glucose. dTDP-glucose <=> dTDP-4-oxo-6-deoxy-D-glucose + H2O (R06513, EC 4.2.1.46). Catalysed by dTDP-glucose 4,6-dehydratase: rfbB (C7V51_06790).
(3) dTDP-4-oxo-6-deoxy-D-glucose <=> dTDP-4-dehydro-beta-L-rhamnose (R06514, EC 5.1.3.13). Catalysed by dTDP-4-dehydrorhamnose 3,5-epimerase: C7V51_07870.
(4) dTDP-4-dehydro-beta-L-rhamnose => dTDP-L-rhamnose. dTDP-L-rhamnose + NADP+ <=> dTDP-4-dehydro-beta-L-rhamnose + NADPH + H+ (R02777, EC 1.1.1.133). Catalysed by dTDP-4-dehydrorhamnose reductase: rfbD (C7V51_07875).

ADP-LDmanHep biosynthesis, sedoheptulose-7P => ADP-LDmanHep (module M00064, partly present)
(1) Sedoheptulose 7-phosphate <=> D-glycero-beta-D-manno-Heptose 7-phosphate (R05645, EC 5.3.1.28). Catalysed by D-sedoheptulose 7-phosphate isomerase: C7V51_01385.
(2) D-glycero-beta-D-manno-Heptose 7-phosphate => D-glycero-beta-D-manno-Heptose 1,7-bisphosphate. ATP + D-glycero-beta-D-manno-Heptose 7-phosphate <=> ADP + D-glycero-beta-D-manno-Heptose 1,7-bisphosphate (R05646, EC 2.7.1.167). Catalysed by D-beta-D-heptose 7-phosphate kinase / D-beta-D-heptose 1-phosphate adenosyltransferase: rfaE2 (C7V51_01350), C7V51_01380.
(3) D-glycero-beta-D-manno-Heptose 1,7-bisphosphate => D-glycero-beta-D-manno-Heptose 1-phosphate. D-glycero-beta-D-manno-Heptose 1,7-bisphosphate + H2O <=> D-glycero-beta-D-manno-Heptose 1-phosphate + Orthophosphate (R05647, EC 3.1.3.82). Catalysed by D-glycero-D-manno-heptose 1,7-bisphosphate phosphatase: C7V51_01405.
(4) D-glycero-beta-D-manno-Heptose 1-phosphate => ADP-D-glycero-beta-D-manno-heptose. ATP + D-glycero-beta-D-manno-Heptose 1-phosphate <=> Diphosphate + ADP-D-glycero-beta-D-manno-heptose (R05644, EC 2.7.7.70). Catalysed by D-beta-D-heptose 7-phosphate kinase / D-beta-D-heptose 1-phosphate adenosyltransferase: rfaE2, C7V51_01380.
(5) ADP-D-glycero-beta-D-manno-heptose => ADP-L-glycero-beta-D-manno-heptose. Reaction R05176. No gene is listed for this step.

GDP-DDmanHep biosynthesis, sedoheptulose-7P => GDP-DDmanHep (module M01028, partly present)
(1) Sedoheptulose 7-phosphate <=> D-glycero-alpha-D-manno-Heptose 7-phosphate (R09769, EC 5.3.1.28). Catalysed by D-sedoheptulose 7-phosphate isomerase: C7V51_01385.
(2) D-glycero-alpha-D-manno-Heptose 7-phosphate => D-glycero-alpha-D-manno-Heptose 1,7-bisphosphate. Reaction R09770. No gene is listed for this step.
(3) D-glycero-alpha-D-manno-Heptose 1,7-bisphosphate => D-glycero-alpha-D-manno-Heptose 1-phosphate. D-glycero-alpha-D-manno-Heptose 1,7-bisphosphate + H2O <=> D-glycero-alpha-D-manno-Heptose 1-phosphate + Orthophosphate (R09771, EC 3.1.3.83). Catalysed by D-glycero-D-manno-heptose 1,7-bisphosphate phosphatase: C7V51_01405.
(4) D-glycero-alpha-D-manno-Heptose 1-phosphate => GDP-D-glycero-alpha-D-manno-heptose. Reaction R09772. No gene is listed for this step.

Further reactions
- UDP-glucose => UDP-glucuronate. UDP-glucose + H2O + 2 NAD+ <=> UDP-glucuronate + 2 NADH + 2 H+ (R00286, EC 1.1.1.22). Catalysed by UDPglucose 6-dehydrogenase: C7V51_16150.
- GDP-mannose => GDP-4-dehydro-6-deoxy-D-mannose. GDP-mannose <=> GDP-4-dehydro-6-deoxy-D-mannose + H2O (R00888, EC 4.2.1.47). Catalysed by GDPmannose 4,6-dehydratase: C7V51_07795, C7V51_07800.
- D-Mannose 1-phosphate <=> GDP-mannose. GTP + D-Mannose 1-phosphate <=> Diphosphate + GDP-mannose (R00885, EC 2.7.7.13). Catalysed by mannose-1-phosphate guanylyltransferase: C7V51_08035.
- D-Glucose 1-phosphate <=> UDP-glucose. UTP + D-Glucose 1-phosphate <=> Diphosphate + UDP-glucose (R00289, EC 2.7.7.9). Catalysed by UTP--glucose-1-phosphate uridylyltransferase: galU (C7V51_08240).
- N-Acetyl-alpha-D-glucosamine 1-phosphate => UDP-N-acetyl-alpha-D-glucosamine. UTP + N-Acetyl-alpha-D-glucosamine 1-phosphate <=> Diphosphate + UDP-N-acetyl-alpha-D-glucosamine (R00416, EC 2.7.7.23). Catalysed by bifunctional UDP-N-acetylglucosamine pyrophosphorylase / glucosamine-1-phosphate N-acetyltransferase: glmU (C7V51_00395).

Modules complete in this genome
- dTDP-L-Rha biosynthesis, Glc-1P => dTDP-L-Rha (M00793)
